Fatty acid beta-oxidation in Marinobacter nauticus

Class: Lipid metabolism. Proteins placed by automatic annotation (unreviewed entries).

Member: long-chain-acyl-CoA dehydrogenase (EC 1.3.8.8); medium-chain acyl-CoA dehydrogenase (EC 1.3.8.7). Genes: BEE62_01210 (A0A1M2UU49), fadE (BEE62_02220, A0A1M2UUM3)
  a long-chain 2,3-saturated fatty acyl-CoA + oxidized [electron-transfer flavoprotein] + H(+) = a long-chain (2E)-enoyl-CoA + reduced [electron-transfer flavoprotein] [RHEA:17721]
  a medium-chain 2,3-saturated fatty acyl-CoA + oxidized [electron-transfer flavoprotein] + H(+) = a medium-chain (2E)-enoyl-CoA + reduced [electron-transfer flavoprotein] [RHEA:14477]
Member: acetyl-CoA C-acyltransferase (EC 2.3.1.16). Genes: fadA (BEE62_09425, A0A1M2UY46)
  an acyl-CoA + acetyl-CoA = a 3-oxoacyl-CoA + CoA [RHEA:21564]
Member: 3-hydroxyacyl-CoA dehydrogenase (EC 1.1.1.35). Genes: BEE62_08025 (A0A1M2UXG5), BEE62_09420 (A0A1M2UY77)
  a (3S)-3-hydroxyacyl-CoA + NAD(+) = a 3-oxoacyl-CoA + NADH + H(+) [RHEA:22432]
Other members. Genes: BEE62_13800 (A0A1M2V0D2)
